A KEGG organism pathway
Organism: Actinomyces howellii (Prokaryotes > Bacteria > Actinomycetota > Actinomyces)
Derived from the reference map by orthology, which does not show that the pathway is active here.

Reactions
  Daidzin => Daidzein. Daidzin + H2O <=> Daidzein + beta-D-Glucose (R13051, EC 3.2.1.21). Catalysed by beta-glucosidase: bglB_1 (NCTC11636_01007), bglX (NCTC11636_01967), bglB_2 (NCTC11636_02273).
  Genistin => Genistein. Genistin + H2O <=> Genistein + beta-D-Glucose (R13052, EC 3.2.1.21). Catalysed by beta-glucosidase: bglB_1, bglX, bglB_2.
  Rutin => Isoquercitrin. Rutin + H2O <=> Isoquercitrin + beta-L-Rhamnose (R13063, EC 3.2.1.40). Catalysed by alpha-L-rhamnosidase: NCTC11636_01955.
  Isoquercitrin => Quercetin. Isoquercitrin + H2O <=> Quercetin + beta-D-Glucose (R13065, EC 3.2.1.21). Catalysed by beta-glucosidase: bglB_1, bglX, bglB_2.
  Naringin => Naringenin 7-O-beta-D-glucoside. Naringin + H2O <=> Naringenin 7-O-beta-D-glucoside + beta-L-Rhamnose (R13064, EC 3.2.1.40). Catalysed by alpha-L-rhamnosidase: NCTC11636_01955.
  Naringenin 7-O-beta-D-glucoside => Naringenin. Naringenin 7-O-beta-D-glucoside + H2O <=> Naringenin + beta-D-Glucose (R13081, EC 3.2.1.21). Catalysed by beta-glucosidase: bglB_1, bglX, bglB_2.

Name of this pathway: Degradation of flavonoids - Actinomyces howellii
KEGG pathway ahw00946
Class: Metabolism > Biosynthesis of other secondary metabolites
